Oxidoreductases: acting on NADH or NADPH (EC 1.6) in the metabolic network seed_Opt224308_1 of Bacillus subtilis (strain 168)

- quinone reductase (rxn08976): NADH + H(+) + 2-demethylmenaquinone-8 => NAD(+) + 2-demethylmenaquinol-8 [cytoplasm]. Genes: peg.1230 or peg.183 or peg.3216 or peg.3226. EC 1.6.5.2
- NADH dehydrogenase (menaquinone-8 & 0 protons) (rxn08971): NADH + menaquinone-8 + H(+) => NAD(+) + menaquinol-8 [cytoplasm]. Genes: peg.1230 or peg.183 or peg.3216 or peg.3226. EC 1.6.5.3
- dihydronicotinamide adenine dinucleotide-coenzyme Q reductase (rxn08975): NADH + ubiquinone-8 + H(+) => ubiquinol-8 + NAD(+) [cytoplasm]. Genes: peg.1230 or peg.183 or peg.3216 or peg.3226. EC 1.6.5.9
